Citric Acid Cycle in Vibrio natriegens NBRC 15636 = ATCC 14048 = DSM 759
Subsystem of modelBC (27410/27410-2020-group-project-group-7_vibrio-natriegens), a genome-scale metabolic model of Vibrio natriegens NBRC 15636 = ATCC 14048 = DSM 759. It holds 14 reactions and 23 genes.
The model file names no subsystems; reactions are grouped by the subsystem or pathway that their identifiers have in BiGG, VMH, KEGG or MetaCyc, so a group may be only a fragment of its pathway.

- 2-Demethylmenaquinol 8 + Fumarate → 2-Demethylmenaquinone 8 + Succinate in the cytosol. Fumarate reductase (EC 1.3.99.1), encoded by (WP_014233228.1 and WP_014233229.1 and WP_020336199.1) or (WP_014233228.1 and WP_020336198.1 and WP_020336199.1) or (WP_014233229.1 and WP_020336198.1 and WP_020336199.1) or (WP_014233228.1 and WP_014233229.1 and WP_020336198.1 and WP_020336199.1).
- ATP + Coenzyme A + Succinate ⇌ ADP + Phosphate + Succinyl-CoA in the cytosol. Succinyl-CoA synthetase (ADP-forming) (EC 6.2.1.5), encoded by WP_020336086.1 or (WP_014231152.1 and WP_014231153.1).
- 2-Oxoglutarate + Coenzyme A + Nicotinamide adenine dinucleotide ⇌ CO2 + Nicotinamide adenine dinucleotide - reduced + Succinyl-CoA in the cytosol. 2-Oxogluterate dehydrogenase (EC 2.3.1.61), encoded by WP_020336079.1 or (WP_014231151.1 and WP_014232944.1 and WP_020336307.1).
- Fumarate + H2O ⇌ L-Malate in the cytosol. Fumarase (EC 4.2.1.2), encoded by WP_014232348.1 or WP_020336219.1.
- L-Malate + Nicotinamide adenine dinucleotide ⇌ H+ + Nicotinamide adenine dinucleotide - reduced + Oxaloacetate in the cytosol. Malate dehydrogenase (EC 1.1.1.37), encoded by WP_014230708.1 or WP_014233519.1.
- Acetyl-CoA + H2O + Oxaloacetate → Citrate + Coenzyme A + H+ in the cytosol. Citrate synthase (EC 2.3.3.3), encoded by WP_020334027.1.
- Citrate ⇌ Isocitrate in the cytosol. Aconitase (EC 4.2.1.3), encoded by WP_020333930.1.
- Cis-Aconitate + H2O ⇌ Isocitrate in the cytosol. Aconitase (half-reaction B, Isocitrate hydro-lyase) (EC 4.2.1.3), encoded by WP_020333930.1.
- Isocitrate + Nicotinamide adenine dinucleotide phosphate ⇌ 2-Oxoglutarate + CO2 + Nicotinamide adenine dinucleotide phosphate - reduced in the cytosol. Isocitrate dehydrogenase (NADP) (EC 1.1.1.42), encoded by WP_014231318.1.
- Citrate ⇌ Cis-Aconitate + H2O in the cytosol. Aconitase (half-reaction A, Citrate hydro-lyase) (EC 4.2.1.3), encoded by WP_020333930.1.
- L-Malate + Ubiquinone-8 → Oxaloacetate + Ubiquinol-8 in the cytosol. Malate dehydrogenase (ubiquinone 8 as acceptor), encoded by WP_020333178.1 or WP_020333856.1.
- L-Malate + Menaquinone 8 → Menaquinol 8 + Oxaloacetate in the cytosol. Malate dehydrogenase (menaquinone 8 as acceptor), encoded by WP_020333856.1.
- Fumarate + Menaquinol 8 → Menaquinone 8 + Succinate in the cytosol. Fumarate reductase, encoded by (WP_014233228.1 and WP_014233229.1 and WP_020336199.1) or (WP_014233228.1 and WP_020336198.1 and WP_020336199.1) or (WP_014233229.1 and WP_020336198.1 and WP_020336199.1) or (WP_014233228.1 and WP_014233229.1 and WP_020336198.1 and WP_020336199.1).
- Flavin adenine dinucleotide reduced + Fumarate → Flavin adenine dinucleotide oxidized + Succinate in the cytosol. Succinate dehydrogenase (EC 1.3.5.1), encoded by WP_014231146.1 and WP_014231148.1 and WP_014231149.1.